Protein homeostasis > ubiquitin-proteasome system > 26S proteasome > 19S regulatory particle > non-ATPase components > regulatory component RPN6
Anthoceros agrestis, MapMan bin assignment (PLAZA 5.0)

Identifier: 19.2.5.2.2.5
Parent bin: Protein homeostasis > ubiquitin-proteasome system > 26S proteasome > 19S regulatory particle > non-ATPase components

Genes assigned to this bin (1):
- AagrBONN_evm.TU.Sc2ySwM_228.1456
